Arginine biosynthesis - Oncorhynchus masou masou (cherry salmon)
KEGG pathway omm00220
Organism: Oncorhynchus masou masou (cherry salmon) (Eukaryotes > Animals > Fishes > other Teleostei)
Projected from a reference pathway through KEGG orthologs, so not all of it need apply to this organism.
Class: Metabolism > Amino acid metabolism

Urea cycle (module M00029, complete in this genome)
1. Ammonia => Carbamoyl phosphate. 2 ATP + Ammonia + CO2 + H2O <=> 2 ADP + Orthophosphate + Carbamoyl phosphate (R00149, EC 6.3.4.16). Catalysed by carbamoyl-phosphate synthase (ammonia): cps1 (135519281).
2. Carbamoyl phosphate + L-Ornithine => L-Citrulline. Carbamoyl phosphate + L-Ornithine <=> Orthophosphate + L-Citrulline (R01398, EC 2.1.3.3). Catalysed by ornithine carbamoyltransferase: otc (135519080).
3. L-Citrulline + L-Aspartate => N-(L-Arginino)succinate. ATP + L-Citrulline + L-Aspartate <=> AMP + Diphosphate + N-(L-Arginino)succinate (R01954, EC 6.3.4.5). Catalysed by argininosuccinate synthase: ass1 (135544466).
4. N-(L-Arginino)succinate => L-Arginine + Fumarate. N-(L-Arginino)succinate <=> Fumarate + L-Arginine (R01086, EC 4.3.2.1). Catalysed by argininosuccinate lyase: asl (135514619).
5. L-Arginine => L-Ornithine + Urea. L-Arginine + H2O <=> L-Ornithine + Urea (R00551, EC 3.5.3.1). Catalysed by arginase: 135523872, 135539231, 135539329.

Ornithine-ammonia cycle (module M00978, partly present)
1. Ammonia => L-Glutamine. ATP + L-Glutamate + Ammonia <=> ADP + Orthophosphate + L-Glutamine (R00253, EC 6.3.1.2). Catalysed by glutamine synthetase: glulb (135513075), 135513309, 135517934, 135556253, 135558765.
2. L-Glutamine => Carbamoyl phosphate. 2 ATP + L-Glutamine + HCO3- + H2O <=> 2 ADP + Orthophosphate + L-Glutamate + Carbamoyl phosphate (R00575, EC 6.3.5.5). Catalysed by carbamoyl-phosphate synthase / aspartate carbamoyltransferase / dihydroorotase: 135505935, 135557630.
3. Carbamoyl phosphate => L-Citrulline. Reaction R01398 (otc), as in step 2 of module M00029.
4. L-Citrulline => N-(L-Arginino)succinate. Reaction R01954 (ass1), as in step 3 of module M00029.
5. N-(L-Arginino)succinate => L-Arginine. Reaction R01086 (asl), as in step 4 of module M00029.
6. L-Arginine => CO2 + Ammonia. Reaction R13308. No gene is listed for this step.

Further reactions
* L-Glutamate => N-Acetyl-L-glutamate. Acetyl-CoA + L-Glutamate <=> CoA + N-Acetyl-L-glutamate (R00259, EC 2.3.1.1). Catalysed by N-acetylglutamate synthase: nags (135553954).
* N-Acetylornithine => L-Ornithine. N-Acetylornithine + H2O <=> Acetate + L-Ornithine (R00669, EC 3.5.1.14). Catalysed by aminoacylase: 135539660.
* L-Glutamate <=> Ammonia. L-Glutamate + NAD+ + H2O <=> 2-Oxoglutarate + Ammonia + NADH + H+ (R00243, EC 1.4.1.3). Catalysed by glutamate dehydrogenase (NAD(P)+): 135505161, 135510929, 135512388, 135523808.
* L-Glutamate <=> Ammonia. L-Glutamate + NADP+ + H2O <=> 2-Oxoglutarate + Ammonia + NADPH + H+ (R00248, EC 1.4.1.3). Catalysed by glutamate dehydrogenase (NAD(P)+): 135505161, 135510929, 135512388, 135523808.
* L-Arginine <=> L-Citrulline. 2 L-Arginine + 4 Oxygen + 3 NADPH + 3 H+ <=> 2 Nitric oxide + 2 L-Citrulline + 3 NADP+ + 4 H2O (R00557, EC 1.14.13.39). Catalysed by nitric-oxide synthase, brain: 135513795, nos1 (135545304); nitric-oxide synthase, inducible: 135546576, 135553071.
* L-Glutamine => Ammonia. L-Glutamine + H2O <=> L-Glutamate + Ammonia (R00256, EC 3.5.1.2, 6.3.5.5). Catalysed by glutaminase: 135504616, glsl (135509218), glsb (135519724), 135528025, 135530171, 135534963, 135541352, 135542508, 135543569; carbamoyl-phosphate synthase / aspartate carbamoyltransferase / dihydroorotase: 135505935, 135557630.
* 2-Oxoglutarate => L-Glutamate. L-Alanine + 2-Oxoglutarate <=> Pyruvate + L-Glutamate (R00258, EC 2.6.1.2). Catalysed by alanine transaminase: 135504905, 135506962, gpt (135512165), 135512869, si:ch211-217a12.1 (135522851), 135535765, 135538316, 135547497, 135558872.
* 2-Oxoglutarate => L-Glutamate. L-Aspartate + 2-Oxoglutarate <=> Oxaloacetate + L-Glutamate (R00355, EC 2.6.1.1). Catalysed by aspartate aminotransferase, cytoplasmic: 135512163, got1l1 (135513538), 135523485, 135528343, 135534159, 135534170; aspartate aminotransferase, mitochondrial: 135509376, 135524412, 135549689, 135558686.

Modules complete in this genome
* Urea cycle (M00029)
* Arginine biosynthesis, ornithine => arginine (M00844)
